# Photosynthesis > photophosphorylation > cytochrome b6/f complex > assembly > CCB cytochrome b6 maturation system (system IV)

Organism: Physcomitrium patens
Source: MapMan bin assignment (PLAZA 5.0)

Photosynthesis > photophosphorylation > cytochrome b6/f complex > assembly > CCB cytochrome b6 maturation system (system IV) > assembly factor (CCB1) (1):
LOC112293728

Photosynthesis > photophosphorylation > cytochrome b6/f complex > assembly > CCB cytochrome b6 maturation system (system IV) > assembly factor (CCB2) (1):
LOC112290762

Photosynthesis > photophosphorylation > cytochrome b6/f complex > assembly > CCB cytochrome b6 maturation system (system IV) > assembly factor (CCB3) (1):
- LOC112287841 (uncharacterized LOC112287841)

Photosynthesis > photophosphorylation > cytochrome b6/f complex > assembly > CCB cytochrome b6 maturation system (system IV) > assembly factor (CCB4) (1):
LOC112280269

Identifier: 1.1.2.9.1
Parent bin: Photosynthesis > photophosphorylation > cytochrome b6/f complex > assembly
Child terms with annotated genes: Photosynthesis > photophosphorylation > cytochrome b6/f complex > assembly > CCB cytochrome b6 maturation system (system IV) > assembly factor (CCB1) (1); Photosynthesis > photophosphorylation > cytochrome b6/f complex > assembly > CCB cytochrome b6 maturation system (system IV) > assembly factor (CCB2) (1); Photosynthesis > photophosphorylation > cytochrome b6/f complex > assembly > CCB cytochrome b6 maturation system (system IV) > assembly factor (CCB3) (1); Photosynthesis > photophosphorylation > cytochrome b6/f complex > assembly > CCB cytochrome b6 maturation system (system IV) > assembly factor (CCB4) (1)
